A KEGG organism pathway
Organism: Phaeobacter gallaeciensis DSM 26640 (Prokaryotes > Bacteria > Alphaproteobacteria > Phaeobacter)
The steps and any description are KEGG's general ones. This genome's genes are matched to them by orthology.

Reaction sequence 1:
(1) Acetyl-CoA + Oxaloacetate <=> Citrate. Citrate + CoA <=> Acetyl-CoA + H2O + Oxaloacetate (R00351, EC 2.3.3.1, 2.3.3.5). Catalysed by citrate synthase: Gal_01646, Gal_00542.
(2) Citrate <=> Isocitrate. Citrate <=> cis-Aconitate + H2O (R01325, EC 4.2.1.3). Catalysed by aconitate hydratase: Gal_01510. Then: Isocitrate <=> cis-Aconitate + H2O (R01900, EC 4.2.1.3). Catalysed by aconitate hydratase: Gal_01510. Alternatively: Citrate <=> Isocitrate (R01324, EC 4.2.1.3). Catalysed by aconitate hydratase: Gal_01510.
(3) Isocitrate => 2-Oxoglutarate. Isocitrate + NADP+ <=> Oxalosuccinate + NADPH + H+ (R01899, EC 1.1.1.42). Catalysed by isocitrate dehydrogenase: Gal_00590. Then: Oxalosuccinate <=> 2-Oxoglutarate + CO2 (R00268, EC 1.1.1.42). Catalysed by isocitrate dehydrogenase: Gal_00590. Alternatively: Isocitrate + NADP+ <=> 2-Oxoglutarate + CO2 + NADPH + H+ (R00267, EC 1.1.1.42). Catalysed by isocitrate dehydrogenase: Gal_00590.
(4) 2-Oxoglutarate + Enzyme N6-(lipoyl)lysine => [Dihydrolipoyllysine-residue succinyltransferase] S-succinyldihydrolipoyllysine. 2-Oxoglutarate + Thiamin diphosphate <=> 3-Carboxy-1-hydroxypropyl-ThPP + CO2 (R00621, EC 1.2.4.2). Catalysed by 2-oxoglutarate dehydrogenase E1 component: Gal_03143. Then: 3-Carboxy-1-hydroxypropyl-ThPP + Enzyme N6-(lipoyl)lysine <=> [Dihydrolipoyllysine-residue succinyltransferase] S-succinyldihydrolipoyllysine + Thiamin diphosphate (R03316, EC 1.2.4.2). Catalysed by 2-oxoglutarate dehydrogenase E1 component: Gal_03143. Alternatively: 2-Oxoglutarate + Enzyme N6-(lipoyl)lysine <=> [Dihydrolipoyllysine-residue succinyltransferase] S-succinyldihydrolipoyllysine + CO2 (R01700, EC 1.2.4.2). Catalysed by 2-oxoglutarate dehydrogenase E1 component: Gal_03143.
(5) [Dihydrolipoyllysine-residue succinyltransferase] S-succinyldihydrolipoyllysine <=> Succinyl-CoA + Enzyme N6-(dihydrolipoyl)lysine. Succinyl-CoA + Enzyme N6-(dihydrolipoyl)lysine <=> CoA + [Dihydrolipoyllysine-residue succinyltransferase] S-succinyldihydrolipoyllysine (R02570, EC 2.3.1.61). Catalysed by 2-oxoglutarate dehydrogenase E2 component (dihydrolipoamide succinyltransferase): Gal_03144.
(6) Enzyme N6-(dihydrolipoyl)lysine <=> Enzyme N6-(lipoyl)lysine. Enzyme N6-(dihydrolipoyl)lysine + NAD+ <=> Enzyme N6-(lipoyl)lysine + NADH + H+ (R07618, EC 1.8.1.4). Catalysed by dihydrolipoyl dehydrogenase: Gal_01585, Gal_03147, Gal_04321, Gal_04257.
(7) Succinyl-CoA <=> Succinate. ATP + Succinate + CoA <=> ADP + Orthophosphate + Succinyl-CoA (R00405, EC 6.2.1.5). Catalysed by succinyl-CoA synthetase alpha subunit: Gal_03141; succinyl-CoA synthetase beta subunit: Gal_03139.
(8) Succinate <=> Fumarate. Quinone + Succinate <=> Hydroquinone + Fumarate (R02164, EC 1.3.5.1). Catalysed by succinate dehydrogenase flavoprotein subunit: Gal_03126; succinate dehydrogenase iron-sulfur subunit: Gal_03123; succinate dehydrogenase cytochrome b subunit: Gal_03128.
(9) Fumarate <=> (S)-Malate. (S)-Malate <=> Fumarate + H2O (R01082, EC 4.2.1.2). Catalysed by fumarate hydratase, class II: Gal_02051.
(10) (S)-Malate <=> Oxaloacetate. (S)-Malate + NAD+ <=> Oxaloacetate + NADH + H+ (R00342, EC 1.1.1.37). Catalysed by malate dehydrogenase: Gal_03137.

Compounds on the reference map, across all species:
Pyruvate; Acetyl-CoA; 2-Oxoglutarate; Oxaloacetate; Succinate; Thiamin diphosphate; Phosphoenolpyruvate; Succinyl-CoA; Fumarate; (S)-Malate; Citrate; Isocitrate; cis-Aconitate; 2-(alpha-Hydroxyethyl)thiamine diphosphate; Oxalosuccinate; 3-Carboxy-1-hydroxypropyl-ThPP; Enzyme N6-(lipoyl)lysine; Enzyme N6-(dihydrolipoyl)lysine; [Dihydrolipoyllysine-residue succinyltransferase] S-succinyldihydrolipoyllysine; [Dihydrolipoyllysine-residue acetyltransferase] S-acetyldihydrolipoyllysine

The pathway described above: Citrate cycle (TCA cycle) - Phaeobacter gallaeciensis DSM 26640
KEGG pathway pgd00020
Class: Metabolism > Carbohydrate metabolism

The citrate cycle (TCA cycle, Krebs cycle) is an important aerobic pathway for the final steps of the oxidation of carbohydrates and fatty acids. The cycle starts with acetyl-CoA, the activated form of acetate, derived from glycolysis and pyruvate oxidation for carbohydrates and from beta oxidation of fatty acids. The two-carbon acetyl group in acetyl-CoA is transferred to the four-carbon compound of oxaloacetate to form the six-carbon compound of citrate. In a series of reactions two carbons in citrate are oxidized to CO2 and the reaction pathway supplies NADH for use in the oxidative phosphorylation and other metabolic processes. The pathway also supplies important precursor metabolites including 2-oxoglutarate. At the end of the cycle the remaining four-carbon part is transformed back to oxaloacetate. According to the genome sequence data, many organisms seem to lack genes for the full cycle, but contain genes for specific segments.

Modules complete in this genome:
- Citrate cycle, first carbon oxidation, oxaloacetate => 2-oxoglutarate (M00010)
- Citrate cycle, second carbon oxidation, 2-oxoglutarate => oxaloacetate (M00011)
- Gluconeogenesis, oxaloacetate => fructose-6P (M00003)
- Citrate cycle (TCA cycle, Krebs cycle) (M00009)
- Pyruvate oxidation, pyruvate => acetyl-CoA (M00307)

Related pathways:
- Glycolysis / Gluconeogenesis; Ascorbate and aldarate metabolism; Fatty acid biosynthesis; Fatty acid degradation; Oxidative phosphorylation; Arginine biosynthesis; Alanine, aspartate and glutamate metabolism; Valine, leucine and isoleucine degradation; Tyrosine metabolism; D-Amino acid metabolism; Glyoxylate and dicarboxylate metabolism
